EMBL GEMs Defluviitoga tunisiensis, a genome-scale metabolic model of Defluviitoga tunisiensis: subsystems with one or two reactions
The model file names no subsystems; reactions are grouped by the subsystem or pathway that their identifiers have in BiGG, VMH, KEGG or MetaCyc, so a group may be only a fragment of its pathway.

Vitamins and Cofactor Biosynthesis
- CoA + H2O → 2 H+ + Pantetheine 4'-phosphate + Adenosine 3',5'-bisphosphate in the cytosol. Acyl Carrier Protein Synthase (EC 3.6.1.-), encoded by WP_045087447.1.

Nucleotide Metabolism
- AMP + Inorganic triphosphate ⇌ ADP + Diphosphate in the cytosol. Adenylate kinase (Inorganic triphosphate) (EC 2.7.4.3), encoded by ACZ5LC_RS08320.

Nucleotides
- DAMP + DATP ⇌ 2 DADP in the cytosol. Adenylate kinase (d form), encoded by ACZ5LC_RS08320.
- ATP + H+ + Sulfate → Adenosine 5'-phosphosulfate + Diphosphate in the cytosol. Sulfate adenylyltransferase (EC 2.7.7.4), encoded by sat.

IMP Biosynthesis
- 5-amino-1-(5-phospho-D-ribosyl)imidazole + CO2 ⇌ 5-amino-1-(5-phospho-D-ribosyl)imidazole-4-carboxylate + H+ in the cytosol. Phosphoribosylaminoimidazole carboxylase (EC 4.1.1.21), encoded by WP_045088099.1.

Glycerolipid metabolism
- D-Glyceraldehyde + H+ + NADPH → Glycerol + NADP+ in the cytosol. Alcohol dehydrogenase  glycerol  NADP (EC 1.1.1.72), encoded by WP_045087427.1.

Purine metabolism
- Allantoin [extracellular space] + H+ [extracellular space] ⇌ Allantoin [cytosol] + H+ [cytosol]. Allantoin transport in via proton symport, no gene assigned.
- ATP + IDP → ADP + ITP in the cytosol. Nucleoside diphosphate kinase  ATPIDP (EC 2.7.4.6), encoded by ndk.

Phenylalanine, tyrosine and tryptophan biosynthesis
- Chorismate + Ammonium → Anthranilate + H+ + H2O + Pyruvate in the cytosol. Anthranilate synthase 2 (EC 4.1.3.27), encoded by WP_045087837.1 and WP_084217190.1.

ATP-driven transport
- ATP [cytosol] + H2O [cytosol] + L-Asparagine [extracellular space] → ADP [cytosol] + L-Asparagine [cytosol] + H+ [cytosol] + Phosphate [cytosol]. L-asparagine transport via ABC system, no gene assigned.

Cellulose Metabolism
- Phosphate + Cellobiose ⇌ D-Glucose 1-phosphate + D-Glucose in the cytosol. Cellobiose phosphorylase (EC 2.4.1.20), encoded by WP_045087922.1.

Folate biosynthesis
- Dihydroneopterin → Glycolaldehyde + 2 Amino 4 hydroxy 6 hydroxymethyl 7 8 dihydropteridine in the cytosol. Dihydroneopterin aldolase, no gene assigned.
- 4-Aminobenzoate + 2 Amino 4 hydroxy 6 hydroxymethyl 7 8 dihydropteridine → Dihydropteroate + H2O in the cytosol. Dihydropteroate synthase, no gene assigned.

Riboflavin metabolism
- GTP + 3 H2O → Formate + 2 H+ + Diphosphate + 2 5 Diamino 6 hydroxy 4 5 phosphoribosylamino pyrimidine in the cytosol. GTP cyclohydrolase II, encoded by WP_045088561.1.
- H+ + H2O + 2 5 Diamino 6 hydroxy 4 5 phosphoribosylamino pyrimidine → 5-Amino-6-(5'-phosphoribosylamino)uracil + Ammonium in the cytosol. Diaminohydroxyphosphoribosylaminopyrimidine deaminase, encoded by ribD.

Fructose and mannose metabolism
- D-Fructose 1-phosphate ⇌ Dihydroxyacetone phosphate + D-Glyceraldehyde in the cytosol. D Fructose 1 phosphate D glyceraldehyde 3 phosphate lyase (EC 4.1.2.13), encoded by WP_045087321.1 or fba.

Glucan Metabolism
- 3 H2O + Beta-1,3/1,4-glucan (Barley, n=4, Glc beta1->3,4 Glc) → 4 D-Glucose in the cytosol. Glucan hydrolysis by beta-1,4- and beta-1,3 glucosidase, encoded by WP_045088029.1 or WP_045088631.1.
- 5 H2O + Beta-1,3/1,4-glucan (Barley, n=6, Glc beta1->3,4 Glc) → 6 D-Glucose in the cytosol. Glucan hydrolysis by beta-1,4- and beta-1,3 glucosidase, encoded by WP_045088029.1 or WP_045088631.1.

Glutamate metabolism
- L-Glutamate + H2O + NAD+ → 2-Oxoglutarate + H+ + NADH + Ammonium in the cytosol. Glutamate dehydrogenase  NAD (EC 1.4.1.4), encoded by ACZ5LC_RS05415.

Glyoxylate Metabolism
- 2 Glyoxylate + H+ → 2-Hydroxy-3-oxopropanoate + CO2 in the cytosol. Glyoxalate carboligase (EC 4.1.1.47), no gene assigned.

Glycogen Metabolism
- 1124 H2O + Glycogen (n=1500 repeat units) (glc alpha 1,4/6 glc) → 750 D-Glucose + 375 Maltose in the extracellular space. Glycogen hydrolysis by samylases, encoded by ACZ5LC_RS08885.

Glyoxylate and dicarboxylate metabolism
- Glycolate + O2 → Glyoxylate + Hydrogen peroxide in the cytosol. Glycolate oxidase (EC 1.1.3.15), encoded by WP_045088171.1.

Transport, Outer Membrane
- 4-Hydroxyphenylacetate [extracellular space] ⇌ 4-Hydroxyphenylacetate [periplasm]. 4-hydroxyphenylacetate transport via diffusion (extracellular to periplasm), encoded by ACZ5LC_RS08495.

Citrate cycle (TCA cycle)
- Isocitrate + NAD+ ⇌ 2-Oxoglutarate + CO2 + NADH in the cytosol. Isocitrate dehydrogenase (NAD) (EC 1.1.1.41), encoded by WP_045088137.1.

Anaplerotic Pathway
- Menaquinol 8 + 2 Pyruvate + Dihydrolipoyl carrier protein LarG ⇌ 2 D-Lactate + Menaquinone 8 + Lipoyl carrier protein LarG in the cytosol. Lactate dehydrogenase, no gene assigned.

Laminarine Metabolism
- H2O + Laminaribiose → 2 D-Glucose in the cytosol. Laminaribiase, encoded by WP_045088029.1 or WP_045088631.1.

Glycine, serine and threonine metabolism
- NAD+ + Dihydrolipoyl carrier protein LarG → H+ + NADH + Lipoyl carrier protein LarG in the cytosol. Dihydrolipoamide dehydrogenase, no gene assigned.

Mannitol Metabolism
- NAD+ + D-Mannitol → D-Fructose + H+ + NADH in the cytosol. Mannitol dehydrogenase (fructose) (EC 1.1.1.67), encoded by WP_045087945.1.
- NAD+ + D-Mannitol ⇌ H+ + D-Mannose + NADH in the cytosol. Mannitol dehydrogenase (EC 1.1.1.255), encoded by WP_045087945.1.

Nicotinate and nicotinamide metabolism
- H+ + Nicotinate + 5-Phospho-alpha-D-ribose 1-diphosphate → Nicotinate D-ribonucleotide + Diphosphate in the cytosol. NAPRTase (EC 2.4.2.11), encoded by ACZ5LC_RS04570.

Biomass and maintenance functions
- ATP + H2O → ADP + H+ + Phosphate in the cytosol. Nucleoside-triphosphatase (ATP) (EC 3.6.4.9), encoded by WP_045087077.1 or WP_045088018.1 or WP_045088063.1.
- ATP + H2O → ADP + H+ + Phosphate in the cytosol. ATP maintenance requirement (EC 3.6.1.15, 3.6.1.3, 3.6.1.5), spontaneous (no gene).

Valine, leucine and isoleucine degradation
- 4-Methyl-2-oxopentanoate + CoA + NAD+ → CO2 + NADH + Isovaleryl-CoA in the cytosol. 2-oxoisovalerate dehydrogenase (acylating; 4-methyl-2-oxopentaoate) (EC 1.2.1.25), no gene assigned.

Amino Acid Metabolism
- N2-Acetyl-L-ornithine + L-Glutamate ⇌ N-Acetyl-L-glutamate + Ornithine in the cytosol. Ornithine transacetylase (EC 2.3.1.35), encoded by argJ.

Aromatic Acid Breakdown
- Phenylacetic acid [extracellular space] ⇌ Phenylacetic acid [periplasm]. Phenylacetic acid transport via outer membrane porin, encoded by ACZ5LC_RS08495.

Sulfur metabolism
- H2O + 3'-Phosphoadenylyl sulfate → 2 H+ + Adenosine 3',5'-bisphosphate + Sulfate in the cytosol. PAPSSH (EC 3.6.2.2), no gene assigned.
- 2 Reduced glutathione + Thiosulfate ⇌ Oxidized glutathione + Hydrogen sulfide + Sulfite in the cytosol. Thiosulfate Reductase (EC 2.8.1.3), no gene assigned.

Gluconeogenesis
- H+ + Pyruvate + Lipoamide → CO2 + S-Acetyldihydrolipoamide in the cytosol. Pyruvate dehydrogenase (lipoamide) (EC 1.2.4.1), encoded by WP_045087452.1.
- CoA + S-Acetyldihydrolipoamide ⇌ Acetyl-CoA + Dihydrolipoamide in the cytosol. Pyruvate dehydrogenase (dihydrolipoamide) reversible (EC 2.3.1.12), no gene assigned.

TCA cycle
- NAD+ + Dihydrolipoamide → H+ + NADH + Lipoamide in the cytosol. Pyruvate dehydrogenase (dihydrolipoamide dehydrogenase) reversible (EC 1.8.1.4), encoded by WP_045087452.1.

Propanoate metabolism
- ATP + Bicarbonate + Propanoyl-CoA → ADP + H+ + (S)-Methylmalonyl-CoA + Phosphate in the cytosol. Propionyl-CoA carboxylase (EC 6.4.1.3), encoded by ACZ5LC_RS00540 and WP_045088574.1.

Nucleotides and nucleic acids
- ATP + 2-(Formamido)-N1-(5-phospho-D-ribosyl)acetamidine → ADP + 5-amino-1-(5-phospho-D-ribosyl)imidazole + H+ + Phosphate in the cytosol. Phosphoribosylaminoimidazole synthetase (EC 6.3.3.1), encoded by purM.

Cofactor Metabolism
- Isochorismate + Succinic semialdehyde → 2-Succinyl-6-hydroxy-2,4-cyclohexadiene-1-carboxylate + Pyruvate in the cytosol. SHCHCS, no gene assigned.

Glycogen and sucrose metabolism
- D-Fructose 6-phosphate + UDPglucose → H+ + Sucrose 6-phosphate + UDP in the cytosol. Sucrose phosphate synthase (EC 2.4.1.14), encoded by WP_045087698.1.

Alanine, aspartate and glutamate metabolism
- Pyruvate + L-Serine ⇌ L-Alanine + Hydroxypyruvate in the cytosol. Serine-pyruvate aminotransferase (EC 2.6.1.51), encoded by ACZ5LC_RS09830.

Oxidoreduction of electron transfer metabolites
- H+ + NADPH + Succinyl-CoA ⇌ CoA + NADP+ + Succinic semialdehyde in the cytosol. Succinyl-coA reductase (NADPH) (EC 1.2.1.76), no gene assigned.

Glycine, serine, alanine, and threonine metabolism
- L-Allo-threonine → Acetaldehyde + Glycine in the cytosol. L-allo-Threonine Aldolase (EC 4.1.2.5), encoded by ltaE.
- L-Threonine → Acetaldehyde + Glycine in the cytosol. Threonine aldolase (EC 4.1.2.5), encoded by ltaE.

Tryptophan metabolism
- 2-Oxoglutarate + L-Tryptophan ⇌ L-Glutamate + Indolepyruvate in the cytosol. Tryptophan transaminase (EC 2.6.1.27), encoded by ACZ5LC_RS05405.

Aminosugar metabolism
- H2O + UDP-N-acetyl-D-glucosamine → N-Acetyl-D-mannosamine + H+ + UDP in the cytosol. UDP-N-acetyl-D-glucosamine 2-epimerase (Hydrolysis) (EC 5.1.3.7), encoded by WP_045087774.1 or WP_045087777.1.